A KEGG organism pathway
Organism: Xanthomonas axonopodis Xac29-1 (Prokaryotes > Bacteria > other Gammaproteobacteria > Xanthomonas)
Projected from a reference pathway through KEGG orthologs, so not all of it need apply to this organism.
Only part of this genome's gene assignments is listed here.

[Reaction sequence 1]
1) Pimeloyl-[acyl-carrier protein] => 8-Amino-7-oxononanoate. Pimeloyl-[acyl-carrier protein] + L-Alanine <=> 8-Amino-7-oxononanoate + Acyl-carrier protein + CO2 (R10124, EC 2.3.1.47). Catalysed by 8-amino-7-oxononanoate synthase: XAC29_01995.
2) New starting compound: Pimeloyl-CoA => 8-Amino-7-oxononanoate. Pimeloyl-CoA + L-Alanine <=> 8-Amino-7-oxononanoate + CoA + CO2 (R03210, EC 2.3.1.47). Catalysed by 8-amino-7-oxononanoate synthase: XAC29_01995.
3) 8-Amino-7-oxononanoate => 7,8-Diaminononanoate. S-Adenosyl-L-methionine + 8-Amino-7-oxononanoate <=> S-Adenosyl-4-methylthio-2-oxobutanoate + 7,8-Diaminononanoate (R03231, EC 2.6.1.62). Catalysed by adenosylmethionine---8-amino-7-oxononanoate aminotransferase: XAC29_15605.
4) 7,8-Diaminononanoate => Dethiobiotin. ATP + 7,8-Diaminononanoate + CO2 <=> ADP + Orthophosphate + Dethiobiotin (R03182, EC 6.3.3.3). Catalysed by dethiobiotin synthetase: bioD (XAC29_18415).
5) Dethiobiotin => Biotin. Dethiobiotin + Sulfur donor + 2 S-Adenosyl-L-methionine + 2 e- + 2 H+ <=> Biotin + 2 L-Methionine + 2 5'-Deoxyadenosine (R01078, EC 2.8.1.6). Catalysed by biotin synthase: XAC29_02000.

[Reaction sequence 2 (genes listed for only part of it)]
1) Malonyl-[acyl-carrier protein] => Malonyl-[acp] methyl ester. S-Adenosyl-L-methionine + Malonyl-[acyl-carrier protein] <=> S-Adenosyl-L-homocysteine + Malonyl-[acp] methyl ester (R09543, EC 2.1.1.197). Catalysed by malonyl-CoA O-methyltransferase: XAC29_01975, XAC29_08550.
2) Malonyl-[acp] methyl ester => 3-Ketoglutaryl-[acp] methyl ester. Malonyl-[acp] methyl ester + Malonyl-[acyl-carrier protein] <=> 3-Ketoglutaryl-[acp] methyl ester + CO2 + Acyl-carrier protein (R10115, EC 2.3.1.179, 2.3.1.41). Catalysed by 3-oxoacyl-[acyl-carrier-protein] synthase I: XAC29_18460, XAC29_20585; 3-oxoacyl-[acyl-carrier-protein] synthase II: XAC29_05675.
3) 3-Ketoglutaryl-[acp] methyl ester => 3-Hydroxyglutaryl-[acp] methyl ester. 3-Ketoglutaryl-[acp] methyl ester + NADPH + H+ <=> 3-Hydroxyglutaryl-[acp] methyl ester + NADP+ (R10116, EC 1.1.1.100). Catalysed by 3-oxoacyl-[acyl-carrier protein] reductase: XAC29_00420, XAC29_01980, fabG (XAC29_05665), XAC29_10755, fabG (XAC29_20610).
4) 3-Hydroxyglutaryl-[acp] methyl ester => Enoylglutaryl-[acp] methyl ester. 3-Hydroxyglutaryl-[acp] methyl ester <=> Enoylglutaryl-[acp] methyl ester + H2O (R10117, EC 4.2.1.59). Catalysed by 3-hydroxyacyl-[acyl-carrier-protein] dehydratase: fabZ (XAC29_07120).
5) Enoylglutaryl-[acp] methyl ester => Glutaryl-[acp] methyl ester. Reaction R10118.
6) Glutaryl-[acp] methyl ester => 3-Ketopimeloyl-[acp] methyl ester. Glutaryl-[acp] methyl ester + Malonyl-[acyl-carrier protein] <=> 3-Ketopimeloyl-[acp] methyl ester + CO2 + Acyl-carrier protein (R10119, EC 2.3.1.179, 2.3.1.41). Catalysed by 3-oxoacyl-[acyl-carrier-protein] synthase I: XAC29_18460, XAC29_20585; 3-oxoacyl-[acyl-carrier-protein] synthase II: XAC29_05675.
7) 3-Ketopimeloyl-[acp] methyl ester => 3-Hydroxypimeloyl-[acp] methyl ester. 3-Ketopimeloyl-[acp] methyl ester + NADPH + H+ <=> 3-Hydroxypimeloyl-[acp] methyl ester + NADP+ (R10120, EC 1.1.1.100). Catalysed by 3-oxoacyl-[acyl-carrier protein] reductase: XAC29_00420, XAC29_01980, fabG, XAC29_10755.
8) 3-Hydroxypimeloyl-[acp] methyl ester => Enoylpimeloyl-[acp] methyl ester. 3-Hydroxypimeloyl-[acp] methyl ester <=> Enoylpimeloyl-[acp] methyl ester + H2O (R10121, EC 4.2.1.59). Catalysed by 3-hydroxyacyl-[acyl-carrier-protein] dehydratase: fabZ.
9) Enoylpimeloyl-[acp] methyl ester => Pimeloyl-[acyl-carrier protein] methyl ester. Reaction R10122.
10) Pimeloyl-[acyl-carrier protein] methyl ester => Pimeloyl-[acyl-carrier protein]. Pimeloyl-[acyl-carrier protein] methyl ester + H2O <=> Pimeloyl-[acyl-carrier protein] + Methanol (R09725, EC 3.1.1.85). Catalysed by pimeloyl-[acyl-carrier protein] methyl ester esterase: XAC29_01985.

[Further reactions]
8-Amino-7-(carboxyamino)nonanoate => Dethiobiotin. 8-Amino-7-(carboxyamino)nonanoate + ATP <=> Dethiobiotin + ADP + Orthophosphate (R12934, EC 6.3.3.3). Catalysed by dethiobiotin synthetase: bioD.
Biotin => Biotinyl-5'-AMP. ATP + Biotin <=> Diphosphate + Biotinyl-5'-AMP (R01074, EC 6.3.4.15). Catalysed by BirA family transcriptional regulator, biotin operon repressor / biotin---[acetyl-CoA-carboxylase] ligase: XAC29_20245.
Biotinyl-5'-AMP => Holo-[carboxylase]. Biotinyl-5'-AMP + Apo-[carboxylase] <=> AMP + Holo-[carboxylase] (R05145, EC 6.3.4.15). Catalysed by BirA family transcriptional regulator, biotin operon repressor / biotin---[acetyl-CoA-carboxylase] ligase: XAC29_20245.

Name of this pathway: Biotin metabolism - Xanthomonas axonopodis Xac29-1
KEGG pathway xao00780
Class: Metabolism > Metabolism of cofactors and vitamins

[Modules complete in this genome]
Biotin biosynthesis, pimeloyl-ACP/CoA => biotin (M00123)
